One subsystem of AGORA2 Pseudoalteromonas arctica MelAa3, a genome-scale metabolic model of Pseudoalteromonas arctica MelAa3, version 2.01: 15 reactions and 14 genes.
Reactions are grouped by the subsystem they have in other AGORA2 strains.

1. 3-deoxy-D-arabino-heptulosonate 7-phosphate synthetase, EC 4.1.2.15
   D-Erythrose 4-phosphate + H2O + Phosphoenolpyruvate -> 2-Dehydro-3-deoxy-D-arabino-heptonate 7-phosphate + phosphate  (cytoplasm)
   Genes: CXF75_RS17085 and unknown genes

2. 3-dehydroquinate synthase, EC 4.2.3.4
   2-Dehydro-3-deoxy-D-arabino-heptonate 7-phosphate -> 3-Dehydroquinate + phosphate  (cytoplasm)
   Genes: CXF75_RS06975

3. 3-dehydroquinate dehydratase, irreversible, EC 4.2.1.10
   3-Dehydroquinate -> 3-Dehydroshikimate + H2O  (cytoplasm)
   Genes: CXF75_RS11255

4. shikimate dehydrogenase, EC 1.1.1.25
   3-Dehydroshikimate + H+ + NADPH <-> NADP+ + Shikimate  (cytoplasm)
   Genes: CXF75_RS02715

5. shikimate kinase, EC 2.7.1.71
   ATP + Shikimate -> ADP + H+ + Shikimate 5-phosphate  (cytoplasm)
   Genes: CXF75_RS06970

6. 3-phosphoshikimate 1-carboxyvinyltransferase, EC 2.5.1.19
   Phosphoenolpyruvate + Shikimate 5-phosphate <-> 5-O-(1-Carboxyvinyl)-3-phosphoshikimate + phosphate  (cytoplasm)
   Genes: CXF75_RS00480

7. chorismate synthase, EC 4.2.3.5
   5-O-(1-Carboxyvinyl)-3-phosphoshikimate -> chorismate + phosphate  (cytoplasm)
   Genes: CXF75_RS16620

8. chorismate mutase, EC 5.4.99.5
   chorismate -> Prephenate  (cytoplasm)

9. L-arogenate:2-oxoglutarate aminotransferase, EC 2.6.1.57
   L-Arogenate + Oxaloacetate <-> L-aspartate + Prephenate  (cytoplasm)
   Genes: CXF75_RS16415

10. prephenate dehydratase, EC 4.2.1.51
   H+ + Prephenate -> CO2 + H2O + keto-phenylpyruvate  (cytoplasm)
   Genes: CXF75_RS16385

11. Phenylalanine Transaminase, EC 2.6.1.1, 2.6.1.42, 2.6.1.5, 2.6.1.57, 2.6.1.58, 2.6.1.9
   2-Oxoglutarate + L-phenylalanine <-> L-glutamate + keto-phenylpyruvate  (cytoplasm)
   Genes: CXF75_RS16415 or (unknown gene and CXF75_RS17400)

12. Phenylpyruvate:Oxygen Oxidoreductase (Hydroxylating, Decarboxylating), EC 1.13.11.27
   O2 + keto-phenylpyruvate -> 2-Hydroxyphenylacetate + CO2  (cytoplasm)
   Genes: CXF75_RS08780

13. 2-oxopent-4-enoate hydratase, EC 4.2.1.80
   H2O + 2-Oxopent-4-enoate -> 4-Hydroxy-2-oxopentanoate  (cytoplasm)
   Genes: CXF75_RS13500 or CXF75_RS17975

14. L-Phenylalanine,tetrahydrobiopterin:oxygen oxidoreductase, EC 1.14.16.1
   O2 + L-phenylalanine + 5,6,7,8-tetrahydrobiopterin -> 6,7-dihydrobiopterin + H2O + L-tyrosine  (cytoplasm)
   Genes: CXF75_RS14355

15. L-Phenylalanine, Tetrahydrobiopterin:Oxygen Oxidoreductase (4-Hydroxylating)
   O2 + L-phenylalanine + 5,6,7,8-tetrahydrobiopterin -> 4a-hydroxytetrahydrobiopterin + L-tyrosine  (cytoplasm)
   Genes: CXF75_RS14355

Genes: CXF75_RS16620, CXF75_RS17085, CXF75_RS06975, CXF75_RS11255, CXF75_RS16415, CXF75_RS13500, CXF75_RS17975, CXF75_RS14355, CXF75_RS17400, CXF75_RS16385, CXF75_RS08780, CXF75_RS00480, CXF75_RS02715, CXF75_RS06970

Subsystem: Phenylalanine metabolism